XMP biosynthesis via salvage pathway in Rhizobium subbaraonis

Class: Purine metabolism. Proteins placed by automatic annotation (unreviewed entries).

Sub-pathway: XMP from xanthine
Step 1 of 1: xanthine phosphoribosyltransferase (EC 2.4.2.22); hypoxanthine phosphoribosyltransferase (EC 2.4.2.8). Genes: gpt (SAMN05892877_11752, A0A285UVG3)
  XMP + diphosphate = xanthine + 5-phospho-alpha-D-ribose 1-diphosphate [RHEA:10800]
  IMP + diphosphate = hypoxanthine + 5-phospho-alpha-D-ribose 1-diphosphate [RHEA:17973]
  GMP + diphosphate = guanine + 5-phospho-alpha-D-ribose 1-diphosphate [RHEA:25424]
